L-serine biosynthesis in Desulfobulbus oralis

Class: Amino-acid biosynthesis. Proteins placed by automatic annotation (unreviewed entries).

Sub-pathway: L-serine from 3-phospho-D-glycerate
Step 2 of 3: phosphoserine transaminase (EC 2.6.1.52). Genes: serC (CAY53_11030, A0A2L1GQM4)
  O-phospho-L-serine + 2-oxoglutarate = 3-phosphooxypyruvate + L-glutamate [RHEA:14329]
  4-(phosphooxy)-L-threonine + 2-oxoglutarate = (R)-3-hydroxy-2-oxo-4-phosphooxybutanoate + L-glutamate [RHEA:16573]
